Organism: Bactrocera dorsalis. Proteins placed by automatic annotation (unreviewed entries).

Other members. Genes: LOC105232666 (A0A034WE07)

Pathway: phosphatidylcholine biosynthesis (phospholipid metabolism) in Bactrocera dorsalis.
